One subsystem of phaeogem Pleurocladia lacustris, a genome-scale metabolic model of Pleurocladia lacustris: 3 reactions and 28 genes.

reaction | equation | compartment | EC | gene rule | PMID
RXN-1641 | a phosphatidylcholine + a 1,2-diacyl-sn-glycerol => a triacyl-sn-glycerol + a 2-lysophosphatidylcholine | cytosol | - | (P_lacustris_contig876_15245_1) or (P_lacustris_contig323_8908_1) or (P_lacustris_contig63_12851_1) | -
phospholipase A2 | 1,2-dipalmitoyl-sn-glycero-3-phosphocholine + H2O => 1-palmitoyl-sn-glycero-3-phosphocholine + palmitate + H+ | cytosol | - | (P_lacustris_contig495_11253_1) or (P_lacustris_contig197_5582_1) or (P_lacustris_contig292_8422_1) or (P_lacustris_contig70_13621_1) or (P_lacustris_contig330_9020_1) or (P_lacustris_contig404_10063_1) or (P_lacustris_contig360_9460_1) or (P_lacustris_contig197_5582_1 and P_lacustris_contig197_5581_1) or (P_lacustris_contig455_10748_1) or (P_lacustris_contig455_10747_1) or (P_lacustris_contig455_10747_1 and P_lacustris_contig455_10748_1) or (P_lacustris_contig383_9753_1) or (P_lacustris_contig130_2179_1) or (P_lacustris_contig197_5581_1) or (P_lacustris_contig87_15194_1) or (P_lacustris_contig807_14664_1) or (P_lacustris_contig132_2294_1) or (P_lacustris_contig361_9463_1) or (P_lacustris_contig330_9021_1) | -
RXN-15066 | palmitoyl-CoA + 1-palmitoyl-sn-glycero-3-phosphocholine <=> 1,2-dipalmitoyl-sn-glycero-3-phosphocholine + CoA | cytosol | - | (P_lacustris_contig140_2818_1) or (P_lacustris_contig2420_7284_1) or (P_lacustris_contig97_16023_1) or (P_lacustris_contig210_6146_1) or (P_lacustris_contig2385_7153_1) or (P_lacustris_contig1489_3294_1 and P_lacustris_contig1489_3295_1) or (P_lacustris_contig1489_3295_1) or (P_lacustris_contig1346_2446_1) | -

Subsystem: phospholipid remodeling (phosphatidylcholine, yeast)